A KEGG organism pathway
Organism: Nocardia huaxiensis (Prokaryotes > Bacteria > Actinomycetota > Nocardia)
The steps and any description are KEGG's general ones. This genome's genes are matched to them by orthology.

Reaction sequence 1 (genes listed for only part of it)
1. Pyruvate => (R)-2-Methylmalate. Reaction R07399. No gene is listed for this step.
2. (R)-2-Methylmalate <=> 2-Methylmaleate. (R)-2-Methylmalate <=> 2-Methylmaleate + H2O (R03896, EC 4.2.1.35). Catalysed by 3-isopropylmalate/(R)-2-methylmalate dehydratase large subunit: leuC (H0264_33035); 3-isopropylmalate/(R)-2-methylmalate dehydratase small subunit: leuD (H0264_33030).
3. 2-Methylmaleate <=> D-erythro-3-Methylmalate. 2-Methylmaleate + H2O <=> D-erythro-3-Methylmalate (R03898, EC 4.2.1.35). Catalysed by 3-isopropylmalate/(R)-2-methylmalate dehydratase large subunit: leuC; 3-isopropylmalate/(R)-2-methylmalate dehydratase small subunit: leuD.
4. D-erythro-3-Methylmalate <=> 2-Oxobutanoate. 2-Oxobutanoate + CO2 + NADH + H+ <=> D-erythro-3-Methylmalate + NAD+ (R00994, EC 1.1.1.85). Catalysed by 3-isopropylmalate dehydrogenase: H0264_17370, H0264_33075.

Further reactions
Pyruvate => (S)-2-Acetolactate. (S)-2-Acetolactate + CO2 <=> 2 Pyruvate (R00226, EC 2.2.1.6). Catalysed by acetolactate synthase I/II/III large subunit: H0264_00415, H0264_33240; acetolactate synthase I/III small subunit: ilvN (H0264_33235).
Itaconate <=> Itaconyl-CoA. ATP + Itaconate + CoA <=> ADP + Orthophosphate + Itaconyl-CoA (R02404, EC 6.2.1.5). Catalysed by succinyl-CoA synthetase alpha subunit: sucD (H0264_09635); succinyl-CoA synthetase beta subunit: sucC (H0264_09630).

Name of this pathway: C5-Branched dibasic acid metabolism - Nocardia huaxiensis
KEGG pathway nhu00660
Class: Metabolism > Carbohydrate metabolism
